L-threonine degradation via oxydo-reductase pathway in Paracandidimonas soli

Class: Amino-acid degradation. Proteins placed by automatic annotation (unreviewed entries).

Sub-pathway: glycine from L-threonine
Step 2 of 2: glycine C-acetyltransferase (EC 2.3.1.29). Genes: kbl (EV686_102101, A0A4V2VSB5)
  glycine + acetyl-CoA = (2S)-2-amino-3-oxobutanoate + CoA [RHEA:20736]
